Valine, leucine, and isoleucine metabolism in Actinopolyspora mortivallis DSM 44261 HS 1
Subsystem of EMBL GEMs Actinopolyspora mortivallis DSM 44261 HS 1, a genome-scale metabolic model of Actinopolyspora mortivallis DSM 44261 HS 1. It holds 15 reactions and 13 genes.
The model file names no subsystems; reactions are grouped by the subsystem or pathway that their identifiers have in BiGG, VMH, KEGG or MetaCyc, so a group may be only a fragment of its pathway.

1. Acetolactate synthase (ACLS), EC 2.2.1.6
   H+ + 2 Pyruvate -> (S)-2-Acetolactate + CO2  (cytosol)
   Genes: WP_019854921.1 and WP_019854922.1

2. Ketol-acid reductoisomerase (2,3-dihydroxy-3-methylbutanoate) (KARA1), EC 1.1.1.86
   (R)-2,3-Dihydroxy-3-methylbutanoate + NADP+ <-> (S)-2-Acetolactate + H+ + NADPH  (cytosol)
   Genes: WP_019854920.1

3. Dihydroxy-acid dehydratase (2,3-dihydroxy-3-methylbutanoate) (DHAD1), EC 4.2.1.9
   (R)-2,3-Dihydroxy-3-methylbutanoate -> 3-Methyl-2-oxobutanoate + H2O  (cytosol)
   Genes: WP_019854235.1 or WP_019854924.1 or WP_026449148.1

4. 2-isopropylmalate synthase (IPPS), EC 2.3.3.13
   3-Methyl-2-oxobutanoate + Acetyl-CoA + H2O -> 3-Carboxy-3-hydroxy-4-methylpentanoate + CoA + H+  (cytosol)
   Genes: WP_019854916.1 or WP_019855938.1

5. 2-isopropylmalate hydratase (IPPMIb), EC 4.2.1.33
   2-Isopropylmaleate + H2O <-> 3-Carboxy-3-hydroxy-4-methylpentanoate  (cytosol)
   Genes: WP_019854909.1 and WP_019854910.1

6. Valine transaminase (VALTA), EC 2.6.1.6
   2-Oxoglutarate + L-Valine <-> 3-Methyl-2-oxobutanoate + L-Glutamate  (cytosol)
   Genes: WP_026448868.1

7. Isoleucine transaminase (ILETA), EC 2.6.1.42
   2-Oxoglutarate + L-Isoleucine <-> (S)-3-Methyl-2-oxopentanoate + L-Glutamate  (cytosol)
   Genes: WP_026448868.1

8. Leucine transaminase (LEUTA), EC 2.6.1.67
   2-Oxoglutarate + L-Leucine <-> 4-Methyl-2-oxopentanoate + L-Glutamate  (cytosol)
   Genes: WP_026448868.1

9. 3-isopropylmalate dehydrogenase (IPMD), EC 1.1.1.85
   3-Carboxy-2-hydroxy-4-methylpentanoate + NAD+ -> 3-Carboxy-4-methyl-2-oxopentanoate + H+ + NADH  (cytosol)
   Genes: WP_019854917.1

10. 2-Oxo-4-methyl-3-carboxypentanoate decarboxylation (OMCDC), EC 1.1.1.85
   3-Carboxy-4-methyl-2-oxopentanoate + H+ -> 4-Methyl-2-oxopentanoate + CO2  (cytosol)
   Genes: none (spontaneous)

11. 3-isopropylmalate dehydratase (IPPMIa), EC 4.2.1.33
   3-Carboxy-2-hydroxy-4-methylpentanoate <-> 2-Isopropylmaleate + H2O  (cytosol)
   Genes: WP_019854909.1 and WP_019854910.1

12. L-threonine deaminase (THRD_L), EC 4.3.1.19
   L-Threonine -> 2-Oxobutanoate + Ammonium  (cytosol)
   Genes: WP_019855745.1

13. 2-aceto-2-hydroxybutanoate synthase (ACHBS), EC 2.2.1.6
   2-Oxobutanoate + H+ + Pyruvate -> (S)-2-Aceto-2-hydroxybutanoate + CO2  (cytosol)

14. Ketol-acid reductoisomerase (2-Acetolactate) (KARA2), EC 1.1.1.86
   (S)-2-Aceto-2-hydroxybutanoate + H+ + NADPH <-> (R)-2,3-Dihydroxy-3-methylpentanoate + NADP+  (cytosol)
   Genes: WP_019854920.1

15. Dihydroxy-acid dehydratase (2,3-dihydroxy-3-methylpentanoate) (DHAD2), EC 4.2.1.9
   (R)-2,3-Dihydroxy-3-methylpentanoate -> (S)-3-Methyl-2-oxopentanoate + H2O  (cytosol)
   Genes: WP_019854235.1 or WP_019854924.1

Genes: WP_019854921.1, WP_019854922.1, WP_019854235.1, WP_019854924.1, WP_026449148.1, WP_026448868.1, WP_019854917.1, WP_019854909.1, WP_019854910.1, WP_019854916.1, WP_019855938.1, WP_019854920.1, WP_019855745.1